# Valine, leucine and isoleucine degradation - Pseudomonas maumuensis
KEGG pathway pmam00280
Organism: Pseudomonas maumuensis (Prokaryotes > Bacteria > other Gammaproteobacteria > Pseudomonas)
Derived from the reference map by orthology, which does not show that the pathway is active here.
Class: Metabolism > Amino acid metabolism

Leucine degradation, leucine => acetoacetate + acetyl-CoA (module M00036, complete in this genome):
1) L-Leucine <=> 4-Methyl-2-oxopentanoate. L-Leucine + 2-Oxoglutarate <=> 4-Methyl-2-oxopentanoate + L-Glutamate (R01090, EC 2.6.1.42). Catalysed by branched-chain amino acid aminotransferase: KSS90_14105.
2) 4-Methyl-2-oxopentanoate + Enzyme N6-(lipoyl)lysine => [Dihydrolipoyllysine-residue (2-methylpropanoyl)transferase] S-(3-methylbutanoyl)dihydrolipoyllysine. 4-Methyl-2-oxopentanoate + Thiamin diphosphate <=> 3-Methyl-1-hydroxybutyl-ThPP + CO2 (R07601, EC 1.2.4.4). Catalysed by 2-oxoisovalerate dehydrogenase E1 component subunit alpha: KSS90_07905; 2-oxoisovalerate dehydrogenase E1 component subunit beta: KSS90_07900. Then: 3-Methyl-1-hydroxybutyl-ThPP + Enzyme N6-(lipoyl)lysine <=> [Dihydrolipoyllysine-residue (2-methylpropanoyl)transferase] S-(3-methylbutanoyl)dihydrolipoyllysine + Thiamin diphosphate (R07602, EC 1.2.4.4). Catalysed by 2-oxoisovalerate dehydrogenase E1 component subunit alpha: KSS90_07905; 2-oxoisovalerate dehydrogenase E1 component subunit beta: KSS90_07900.
3) [Dihydrolipoyllysine-residue (2-methylpropanoyl)transferase] S-(3-methylbutanoyl)dihydrolipoyllysine => 3-Methylbutanoyl-CoA + Enzyme N6-(dihydrolipoyl)lysine. 3-Methylbutanoyl-CoA + Enzyme N6-(dihydrolipoyl)lysine <=> CoA + [Dihydrolipoyllysine-residue (2-methylpropanoyl)transferase] S-(3-methylbutanoyl)dihydrolipoyllysine (R04097, EC 2.3.1.168). Catalysed by 2-oxoisovalerate dehydrogenase E2 component (dihydrolipoyl transacylase): KSS90_07895.
4) Enzyme N6-(dihydrolipoyl)lysine => Enzyme N6-(lipoyl)lysine. Enzyme N6-(dihydrolipoyl)lysine + NAD+ <=> Enzyme N6-(lipoyl)lysine + NADH + H+ (R07618, EC 1.8.1.4). Catalysed by dihydrolipoyl dehydrogenase: lpdA (KSS90_07890), lpdA (KSS90_08790), lpdA (KSS90_25300).
5) From the product of step 3: 3-Methylbutanoyl-CoA => 3-Methylcrotonyl-CoA. 3-Methylbutanoyl-CoA + FAD <=> 3-Methylcrotonyl-CoA + FADH2 (R04095, EC 1.3.8.4, 1.3.8.7). Catalysed by acyl-CoA dehydrogenase: KSS90_14255, KSS90_16280; isovaleryl-CoA dehydrogenase: KSS90_16940.
6) 3-Methylcrotonyl-CoA => 3-Methylglutaconyl-CoA. ATP + 3-Methylcrotonyl-CoA + HCO3- <=> ADP + Orthophosphate + 3-Methylglutaconyl-CoA (R04138, EC 6.4.1.4). Catalysed by 3-methylcrotonyl-CoA carboxylase alpha subunit: KSS90_16955; 3-methylcrotonyl-CoA carboxylase beta subunit: KSS90_16945.
7) 3-Methylglutaconyl-CoA <=> (S)-3-Hydroxy-3-methylglutaryl-CoA. (S)-3-Hydroxy-3-methylglutaryl-CoA <=> 3-Methylglutaconyl-CoA + H2O (R02085, EC 4.2.1.18). Catalysed by methylglutaconyl-CoA hydratase: KSS90_16950.
8) (S)-3-Hydroxy-3-methylglutaryl-CoA => Acetoacetate. (S)-3-Hydroxy-3-methylglutaryl-CoA <=> Acetyl-CoA + Acetoacetate (R01360, EC 4.1.3.4). Catalysed by hydroxymethylglutaryl-CoA lyase: KSS90_11275.

Further reactions:
  (S)-Methylmalonyl-CoA <=> (R)-Methylmalonyl-CoA. (R)-Methylmalonyl-CoA <=> (S)-Methylmalonyl-CoA (R02765, EC 5.1.99.1). Catalysed by methylmalonyl-CoA/ethylmalonyl-CoA epimerase: KSS90_10675.
  L-Leucine <=> 4-Methyl-2-oxopentanoate. L-Leucine + H2O + NAD+ <=> 4-Methyl-2-oxopentanoate + Ammonia + NADH + H+ (R01088, EC 1.4.1.9). Catalysed by leucine dehydrogenase: KSS90_21670.
  3-Methyl-2-oxobutanoic acid + Thiamin diphosphate => 2-Methyl-1-hydroxypropyl-ThPP. 3-Methyl-2-oxobutanoic acid + Thiamin diphosphate <=> 2-Methyl-1-hydroxypropyl-ThPP + CO2 (R07599, EC 1.2.4.4). Catalysed by 2-oxoisovalerate dehydrogenase E1 component subunit alpha: KSS90_07905; 2-oxoisovalerate dehydrogenase E1 component subunit beta: KSS90_07900.
  2-Methyl-1-hydroxypropyl-ThPP + Enzyme N6-(lipoyl)lysine <=> [Dihydrolipoyllysine-residue (2-methylpropanoyl)transferase] S-(2-methylpropanoyl)dihydrolipoyllysine + Thiamin diphosphate (R07600, EC 1.2.4.4). Catalysed by 2-oxoisovalerate dehydrogenase E1 component subunit alpha: KSS90_07905; 2-oxoisovalerate dehydrogenase E1 component subunit beta: KSS90_07900.
  (S)-3-Methyl-2-oxopentanoic acid + Thiamin diphosphate => 2-Methyl-1-hydroxybutyl-ThPP. (S)-3-Methyl-2-oxopentanoic acid + Thiamin diphosphate <=> 2-Methyl-1-hydroxybutyl-ThPP + CO2 (R07603, EC 1.2.4.4). Catalysed by 2-oxoisovalerate dehydrogenase E1 component subunit alpha: KSS90_07905; 2-oxoisovalerate dehydrogenase E1 component subunit beta: KSS90_07900.
  Enzyme N6-(lipoyl)lysine + 2-Methyl-1-hydroxybutyl-ThPP => [Dihydrolipoyllysine-residue (2-methylpropanoyl)transferase] S-(2-methylbutanoyl)dihydrolipoyllysine + Thiamin diphosphate. 2-Methyl-1-hydroxybutyl-ThPP + Enzyme N6-(lipoyl)lysine <=> [Dihydrolipoyllysine-residue (2-methylpropanoyl)transferase] S-(2-methylbutanoyl)dihydrolipoyllysine + Thiamin diphosphate (R07604, EC 1.2.4.4). Catalysed by 2-oxoisovalerate dehydrogenase E1 component subunit alpha: KSS90_07905; 2-oxoisovalerate dehydrogenase E1 component subunit beta: KSS90_07900.
  [Dihydrolipoyllysine-residue (2-methylpropanoyl)transferase] S-(2-methylbutanoyl)dihydrolipoyllysine => (S)-2-Methylbutanoyl-CoA + Enzyme N6-(dihydrolipoyl)lysine. (S)-2-Methylbutanoyl-CoA + Enzyme N6-(dihydrolipoyl)lysine <=> CoA + [Dihydrolipoyllysine-residue (2-methylpropanoyl)transferase] S-(2-methylbutanoyl)dihydrolipoyllysine (R03174, EC 2.3.1.168). Catalysed by 2-oxoisovalerate dehydrogenase E2 component (dihydrolipoyl transacylase): KSS90_07895.
  (S)-2-Methylbutanoyl-CoA => 2-Methylbut-2-enoyl-CoA. (S)-2-Methylbutanoyl-CoA + Acceptor <=> 2-Methylbut-2-enoyl-CoA + Reduced acceptor (R03172, EC 1.3.8.1, 1.3.8.7). Catalysed by butyryl-CoA dehydrogenase: KSS90_17195; acyl-CoA dehydrogenase: KSS90_14255, KSS90_16280.
  2-Methylbut-2-enoyl-CoA => (2S,3S)-3-Hydroxy-2-methylbutanoyl-CoA. (2S,3S)-3-Hydroxy-2-methylbutanoyl-CoA <=> 2-Methylbut-2-enoyl-CoA + H2O (R04204, EC 4.2.1.17). Catalysed by enoyl-CoA hydratase: KSS90_12690, KSS90_17190; 3-hydroxyacyl-CoA dehydrogenase / enoyl-CoA hydratase / 3-hydroxybutyryl-CoA epimerase / enoyl-CoA isomerase: fadB (KSS90_17675).
  (2S,3S)-3-Hydroxy-2-methylbutanoyl-CoA <=> 2-Methylacetoacetyl-CoA. (2S,3S)-3-Hydroxy-2-methylbutanoyl-CoA + NAD+ <=> 2-Methylacetoacetyl-CoA + NADH + H+ (R04203, EC 1.1.1.35). Catalysed by 3-hydroxyacyl-CoA dehydrogenase / enoyl-CoA hydratase / 3-hydroxybutyryl-CoA epimerase / enoyl-CoA isomerase: fadB.
  2-Methylacetoacetyl-CoA => Propanoyl-CoA + Acetyl-CoA. Propanoyl-CoA + Acetyl-CoA <=> CoA + 2-Methylacetoacetyl-CoA (R00927, EC 2.3.1.16). Catalysed by acetyl-CoA acyltransferase: fadA (KSS90_17670).
  Acetyl-CoA <=> Acetoacetyl-CoA. 2 Acetyl-CoA <=> CoA + Acetoacetyl-CoA (R00238, EC 2.3.1.16, 2.3.1.9). Catalysed by acetyl-CoA C-acetyltransferase: KSS90_14810, KSS90_17200, KSS90_03725, KSS90_11215, KSS90_21800; acetyl-CoA acyltransferase: fadA.
  [Dihydrolipoyllysine-residue (2-methylpropanoyl)transferase] S-(2-methylpropanoyl)dihydrolipoyllysine => 2-Methylpropanoyl-CoA + Enzyme N6-(dihydrolipoyl)lysine. 2-Methylpropanoyl-CoA + Enzyme N6-(dihydrolipoyl)lysine <=> CoA + [Dihydrolipoyllysine-residue (2-methylpropanoyl)transferase] S-(2-methylpropanoyl)dihydrolipoyllysine (R02662, EC 2.3.1.168). Catalysed by 2-oxoisovalerate dehydrogenase E2 component (dihydrolipoyl transacylase): KSS90_07895.
  2-Methylpropanoyl-CoA => 2-Methylprop-2-enoyl-CoA. 2-Methylpropanoyl-CoA + Acceptor <=> 2-Methylprop-2-enoyl-CoA + Reduced acceptor (R02661, EC 1.3.8.1, 1.3.8.7). Catalysed by butyryl-CoA dehydrogenase: KSS90_17195; acyl-CoA dehydrogenase: KSS90_14255, KSS90_16280.
  2-Methylprop-2-enoyl-CoA => (S)-3-Hydroxyisobutyryl-CoA. 2-Methylprop-2-enoyl-CoA + H2O <=> (S)-3-Hydroxyisobutyryl-CoA (R04224, EC 4.2.1.17). Catalysed by enoyl-CoA hydratase: KSS90_12690, KSS90_17190; 3-hydroxyacyl-CoA dehydrogenase / enoyl-CoA hydratase / 3-hydroxybutyryl-CoA epimerase / enoyl-CoA isomerase: fadB.
  (S)-3-Hydroxyisobutyrate <=> (S)-Methylmalonate semialdehyde. (S)-3-Hydroxyisobutyrate + NAD+ <=> (S)-Methylmalonate semialdehyde + NADH + H+ (R05066, EC 1.1.1.31). Catalysed by 3-hydroxyisobutyrate dehydrogenase: mmsB (KSS90_03870).
  3-Methylcrotonyl-CoA <=> 3-Hydroxyisovaleryl-CoA. 3-Hydroxyisovaleryl-CoA <=> 3-Methylcrotonyl-CoA + H2O (R04137, EC 4.2.1.17). Catalysed by enoyl-CoA hydratase: KSS90_12690, KSS90_17190; 3-hydroxyacyl-CoA dehydrogenase / enoyl-CoA hydratase / 3-hydroxybutyryl-CoA epimerase / enoyl-CoA isomerase: fadB.
  Acetoacetate <=> Acetoacetyl-CoA. Succinyl-CoA + Acetoacetate <=> Succinate + Acetoacetyl-CoA (R00410, EC 2.8.3.5). Catalysed by 3-oxoacid CoA-transferase subunit A: KSS90_11630; 3-oxoacid CoA-transferase subunit B: KSS90_11635.
  Acetoacetate => Acetoacetyl-CoA. ATP + Acetoacetate + CoA <=> AMP + Diphosphate + Acetoacetyl-CoA (R01357, EC 6.2.1.16). Catalysed by acetoacetyl-CoA synthetase: KSS90_13400.
  L-Valine <=> 3-Methyl-2-oxobutanoic acid. L-Valine + 2-Oxoglutarate <=> 3-Methyl-2-oxobutanoic acid + L-Glutamate (R01214, EC 2.6.1.42). Catalysed by branched-chain amino acid aminotransferase: KSS90_14105.
  L-Valine <=> 3-Methyl-2-oxobutanoic acid. L-Valine + H2O + NAD+ <=> 3-Methyl-2-oxobutanoic acid + Ammonia + NADH + H+ (R01434, EC 1.4.1.9). Catalysed by leucine dehydrogenase: KSS90_21670.
  2-Methyl-3-oxopropanoate => Propanoyl-CoA. 2-Methyl-3-oxopropanoate + CoA + NAD+ <=> Propanoyl-CoA + CO2 + NADH + H+ (R00922, EC 1.2.1.27). Catalysed by malonate-semialdehyde dehydrogenase (acetylating) / methylmalonate-semialdehyde dehydrogenase: KSS90_03800, KSS90_03865.
  L-Isoleucine <=> (S)-3-Methyl-2-oxopentanoic acid. L-Isoleucine + 2-Oxoglutarate <=> (S)-3-Methyl-2-oxopentanoic acid + L-Glutamate (R02199, EC 2.6.1.42). Catalysed by branched-chain amino acid aminotransferase: KSS90_14105.
  L-3-Aminoisobutanoate <=> (S)-Methylmalonate semialdehyde. L-Alanine + (S)-Methylmalonate semialdehyde <=> Pyruvate + L-3-Aminoisobutanoate (R04187, EC 2.6.1.18). Catalysed by beta-alanine--pyruvate transaminase: KSS90_03795.

Modules complete in this genome:
  Leucine degradation, leucine => acetoacetate + acetyl-CoA (M00036)
